AMP biosynthesis via salvage pathway in Paramecium tetraurelia

Class: Purine metabolism. Proteins placed by automatic annotation (unreviewed entries).

Sub-pathway: AMP from adenine
Step 1 of 1: adenine phosphoribosyltransferase (EC 2.4.2.7). Genes: GSPATT00010792001 (A0CV07)
  AMP + diphosphate = 5-phospho-alpha-D-ribose 1-diphosphate + adenine [RHEA:16609]

Sub-pathway: AMP from adenosine
Step 1 of 1: adenosine kinase (EC 2.7.1.20). Genes: GSPATT00033667001 (A0BZ47), GSPATT00034523001 (A0C2M8), GSPATT00039703001 (A0DP28), GSPATT00023892001 (A0E797)
  adenosine + ATP = AMP + ADP + H(+) [RHEA:20824]
